# Cellular respiration > oxidative phosphorylation > NADH dehydrogenase complex > module Q (electron output) > component NQO9/TYKY

Organism: Phyllostachys edulis
Source: MapMan bin assignment (PLAZA 5.0)

Genes assigned to this bin (2):
- PH02Gene13437
- PH02Gene23371

Identifier: 2.4.1.2.4
Parent bin: Cellular respiration > oxidative phosphorylation > NADH dehydrogenase complex > module Q (electron output)
